Metallosphaera sedula ARS50-2

Carbohydrate-active enzymes of this genome, by CAZy family (locus or protein name [GenBank protein]).
Taxonomy ID: 43687
Lineage: cellular organisms; Archaea; Thermoproteati; Thermoproteota; Thermoprotei; Sulfolobales; Sulfolobaceae; Metallosphaera
Glycoside Hydrolases (GH) in 6 proteins; GlycosylTransferases (GT) in 22 proteins; Carbohydrate Esterases (CE) in 1 proteins; Carbohydrate-Binding Modules (CBM) in 1 proteins

GH15
  MsedB_1342 [AKV76575.1]
  MsedB_1441 [AKV76662.1]
  MsedB_1004 [AKV76287.1]
GH31
  MsedB_0928 [AKV76223.1]
GH57
  MsedB_1439 [AKV76660.1]
GH133
  MsedB_1442 [AKV76663.1]
GT2
  MsedB_0662 [AKV76001.1]
  MsedB_2164 [AKV77282.1]
  MsedB_0371 [AKV75756.1]
  MsedB_1812 [AKV76983.1]
  MsedB_1001 (fragment) [AKV76284.1]
  MsedB_1875 [AKV77033.1]
  MsedB_1887 [AKV77040.1]
  MsedB_0195 [AKV75600.1]
  MsedB_1861 [AKV77023.1]
GT4
  MsedB_1858 [AKV77020.1]
  MsedB_1888 [AKV77041.1]
  MsedB_1797 [AKV76974.1]
  MsedB_1326 [AKV76562.1]
  MsedB_1851 [AKV77013.1]
  MsedB_1877 [AKV77035.1]
  MsedB_0135 [AKV75550.1]
  MsedB_1886 [AKV77632.1]
  MsedB_1615 [AKV76824.1]
GT5
  MsedB_1438 [AKV77595.1]
GT21
  MsedB_0806 [AKV76122.1]
GT66
  MsedB_1848 [AKV77010.1]
GT115
  MsedB_1608 [AKV76818.1]
CE14
  MsedB_1324 [AKV76560.1]
CBM48
  MsedB_0929 (fragment) [AKV76224.1]